Organism: Durio zibethinus
Source: MapMan bin assignment (PLAZA 5.0)

Reader protein (9):
Duzib168G1038, Duzib177G0293, Duzib187G0886, Duzib106G0412, Duzib150G0321, Duzib187G0162, Duzib168G2064, Duzib151G0146, Duzib150G0702

Ribonuclease (3):
Duzib268G0426 Duzib264G0133 Duzib268G0433

Type-1A topoisomerase (2):
Duzib212G0342 Duzib212G0489

Plastidial hybrid helicase (3):
Duzib133G1173, Duzib138G0302, Duzib211G0434

MapMan bin: RNA biosynthesis > RNA polymerase II-dependent transcription > transcription termination > R-loop removal
Identifier: 15.3.6.2
Parent bin: RNA biosynthesis > RNA polymerase II-dependent transcription > transcription termination
Child terms with annotated genes: RNA biosynthesis > RNA polymerase II-dependent transcription > transcription termination > R-loop removal > R-loop reader protein (ALBA1/2) (9); RNA biosynthesis > RNA polymerase II-dependent transcription > transcription termination > R-loop removal > ribonuclease (RNH1) (3); RNA biosynthesis > RNA polymerase II-dependent transcription > transcription termination > R-loop removal > type-1A topoisomerase (TOP3b) (2); RNA biosynthesis > RNA polymerase II-dependent transcription > transcription termination > R-loop removal > plastidial DNA:RNA hybrid helicase (RHON1) (3)
